Organism: Psychroflexus torquis ATCC 700755. Proteins placed by automatic annotation (unreviewed entries).

Member: 3-deoxy-8-phosphooctulonate synthase (EC 2.5.1.55). Genes: P700755_000448 (K4IEI1)
  D-arabinose 5-phosphate + phosphoenolpyruvate + H2O = 3-deoxy-alpha-D-manno-2-octulosonate-8-phosphate + phosphate [RHEA:14053]
Member: 3-deoxy-manno-octulosonate cytidylyltransferase (EC 2.7.7.38). Genes: kdsB (P700755_002914, K4IGI4)
  3-deoxy-alpha-D-manno-oct-2-ulosonate + CTP = CMP-3-deoxy-beta-D-manno-octulosonate + diphosphate [RHEA:23448]

Pathway: lipopolysaccharide biosynthesis (bacterial outer membrane biogenesis) in Psychroflexus torquis ATCC 700755.
